# Teichoic acid biosynthesis - Gordonia rubripertincta
KEGG pathway gru00552
Organism: Gordonia rubripertincta (Prokaryotes > Bacteria > Actinomycetota > Gordonia)
Derived from the reference map by orthology, which does not show that the pathway is active here.
Class: Metabolism > Glycan biosynthesis and metabolism

Teichoic acids (TAs) are a class of cell surface glycopolymers found in the cell wall of Gram-positive bacteria. They are anionic polymers consisting of glycerol phosphate (GroP) or ribitol phosphate (RboP) repeat units linked by phosphodiester bonds. There are two types of teichoic acids: wall teichoic acid (WTA), which is attached to peptidoglycan by a disaccharide linkage unit, and lipoteichoic acid (LTA), which is attached to the plasma membrane by the Glc-DAG anchor. The repat units of both WTA and LTA may further be modified by glycosyl residues and/or D-alanine esters, generating structural variations.

Reactions
- di-trans,poly-cis-Undecaprenyl diphosphate => di-trans,poly-cis-Undecaprenyl phosphate. di-trans,poly-cis-Undecaprenyl diphosphate + H2O <=> di-trans,poly-cis-Undecaprenyl phosphate + Orthophosphate (R05627, EC 3.6.1.27). Catalysed by undecaprenyl-diphosphatase: uppP (GCWB2_13155).
- UDP-N-acetyl-D-glucosamine + di-trans,poly-cis-Undecaprenyl phosphate => N-Acetyl-alpha-D-glucosaminyl-diphospho-ditrans,octacis-undecaprenol. UDP-N-acetyl-D-glucosamine + di-trans,poly-cis-Undecaprenyl phosphate <=> N-Acetyl-alpha-D-glucosaminyl-diphospho-ditrans,octacis-undecaprenol + UMP (R12859, EC 2.7.8.33). Catalysed by UDP-GlcNAc:undecaprenyl-phosphate/decaprenyl-phosphate GlcNAc-1-phosphate transferase: wecA (GCWB2_09375).
